Glycolysis in [Leptolyngbya] sp. PCC 7376

Genome GCF_000316605.1 (Cyanobacteriota); 11 of 18 orthologous groups present.

- Pgi, Glucose-6-phosphate isomerase (COG0166; EC 5.3.1.9): LEPTO7376_RS20170 (WP_015135901.1, 528 aa)
- PfkA, 6-phosphofructokinase, ATP- or PPi-dependent (COG0205; EC 2.7.1.11;EC 2.7.1.90): LEPTO7376_RS12055 (WP_015134449.1, 378 aa)
- RbsK, 6-phosphofructokinase, ribokinase family (COG0524; EC 2.7.1.11): LEPTO7376_RS04215 (WP_015133010.1, 291 aa), LEPTO7376_RS13455 (WP_015134721.1, 293 aa)
- Fba, Fructose bisphosphate aldolase, class II (COG0191; EC 4.1.2.13): LEPTO7376_RS21430 (WP_015136107.1, 357 aa)
- Fba1, Fructose bisphosphate aldolase, class I (COG3588; EC 4.1.2.13): LEPTO7376_RS11685 (WP_015134382.1, 346 aa)
- TpiA, Triosephosphate isomerase (COG0149; EC 5.3.1.1): LEPTO7376_RS16765 (WP_015135325.1, 241 aa)
- GapA, Glyceraldehyde-3-phosphate dehydrogenase (COG0057; EC 1.2.1.12): LEPTO7376_RS00670 (WP_015132368.1, 338 aa), LEPTO7376_RS08310 (WP_015133753.1, 345 aa)
- Pgk, 3-phosphoglycerate kinase (COG0126; EC 2.7.2.3): LEPTO7376_RS10875 (WP_041765481.1, 398 aa)
- GpmI, Phosphoglycerate mutase, BPG-independent (COG0696; EC 5.4.2.12): LEPTO7376_RS08730 (WP_015133841.1, 525 aa)
- Eno, Enolase (COG0148; EC 4.2.1.11): LEPTO7376_RS05570 (WP_015133244.1, 430 aa)
- PykF, Pyruvate kinase (COG0469; EC 2.7.1.40): LEPTO7376_RS06220 (WP_015133362.1, 596 aa)
Not found in this genome: Glk (COG0837), Hxk (COG5026), OxdD (COG2140), Pfk2 (COG4809), FbaB (COG1830), GpmA (COG0588), ApgM (COG3635)
